Galactose metabolism - Ralstonia mannitolilytica
KEGG pathway rmn00052
Organism: Ralstonia mannitolilytica (Prokaryotes > Bacteria > Betaproteobacteria > Ralstonia)
Genes are placed on KEGG's reference pathway by orthology. The organism may not use every step.
Only part of this genome's gene assignments is listed here.
Class: Metabolism > Carbohydrate metabolism

Galactonate degradation, De Ley-Doudoroff pathway, galactonate => glycerate-3P (module M00552, complete in this genome):
1. D-Galactonate => 2-Dehydro-3-deoxy-D-galactonate. D-Galactonate <=> 2-Dehydro-3-deoxy-D-galactonate + H2O (R03033, EC 4.2.1.6). Catalysed by galactonate dehydratase: TK49_06675.
2. 2-Dehydro-3-deoxy-D-galactonate => 2-Dehydro-3-deoxy-6-phospho-D-galactonate. ATP + 2-Dehydro-3-deoxy-D-galactonate <=> ADP + 2-Dehydro-3-deoxy-6-phospho-D-galactonate (R03387, EC 2.7.1.58). Catalysed by 2-dehydro-3-deoxygalactonokinase: TK49_06635.
3. 2-Dehydro-3-deoxy-6-phospho-D-galactonate => D-Glyceraldehyde 3-phosphate. 2-Dehydro-3-deoxy-6-phospho-D-galactonate <=> Pyruvate + D-Glyceraldehyde 3-phosphate (R01064, EC 4.1.2.21). Catalysed by 2-dehydro-3-deoxyphosphogalactonate aldolase: TK49_06670.
4. D-Glyceraldehyde 3-phosphate => 3-Phospho-D-glyceroyl phosphate. D-Glyceraldehyde 3-phosphate + Orthophosphate + NAD+ <=> 3-Phospho-D-glyceroyl phosphate + NADH + H+ (R01061, EC 1.2.1.12). Catalysed by glyceraldehyde 3-phosphate dehydrogenase (phosphorylating): TK49_06685.
5. 3-Phospho-D-glyceroyl phosphate => 3-Phospho-D-glycerate. ATP + 3-Phospho-D-glycerate <=> ADP + 3-Phospho-D-glyceroyl phosphate (R01512, EC 2.7.2.3). Catalysed by phosphoglycerate kinase: TK49_06970.

Galactose degradation, Leloir pathway, galactose => alpha-D-glucose-1P (module M00632, partly present):
1. D-Galactose <=> alpha-D-Galactose (R10619, EC 5.1.3.3). Catalysed by aldose 1-epimerase: TK49_06660, TK49_09660, TK49_20845.
2. alpha-D-Galactose => alpha-D-Galactose 1-phosphate. Reaction R01092.
3. alpha-D-Galactose 1-phosphate + UDP-glucose <=> UDP-alpha-D-galactose + D-Glucose 1-phosphate. Reaction R00955.
4. UDP-alpha-D-galactose <=> UDP-glucose. UDP-glucose <=> UDP-alpha-D-galactose (R00291, EC 5.1.3.2). Catalysed by UDP-glucose 4-epimerase: TK49_21820.

Further reactions:
  alpha-D-Glucose <=> alpha-D-Glucose 6-phosphate. ATP + alpha-D-Glucose <=> ADP + alpha-D-Glucose 6-phosphate (R01786, EC 2.7.1.2). Catalysed by glucokinase: TK49_18590.
  Sucrose => D-Glucose + D-Fructose. Sucrose + H2O <=> D-Fructose + D-Glucose (R00801, EC 3.2.1.20). Catalysed by alpha-glucosidase: TK49_09650.
  D-Glucose 1-phosphate <=> UDP-glucose. UTP + D-Glucose 1-phosphate <=> Diphosphate + UDP-glucose (R00289, EC 2.7.7.9). Catalysed by UTP--glucose-1-phosphate uridylyltransferase: TK49_14640.
  D-Glucose 1-phosphate <=> alpha-D-Glucose 6-phosphate (R00959, EC 5.4.2.2). Catalysed by phosphomannomutase / phosphoglucomutase: TK49_07530.

Modules complete in this genome:
  Galactonate degradation, De Ley-Doudoroff pathway, galactonate => glycerate-3P (M00552)
